Carbohydrate metabolism > nucleotide sugar biosynthesis > UDP-N-acetylglucosamine biosynthesis > de novo biosynthesis > UDP-N-acetylglucosamine pyrophosphorylase
Miscanthus sinensis, MapMan bin assignment (PLAZA 5.0)

Identifier: 3.13.9.1.4
Parent bin: Carbohydrate metabolism > nucleotide sugar biosynthesis > UDP-N-acetylglucosamine biosynthesis > de novo biosynthesis

Genes assigned to this bin (4):
Misin12G207200, Misin07G137800, Misin11G209300, Misin13G051000
